MapMan bin: External stimuli response > toxic compounds > arsenic > glutathione-mediated detoxification > class lambda glutathione S-transferase
Species: Brassica oleracea
Database: MapMan bin assignment (PLAZA 5.0)
Identifier: 26.7.2.3.2
Parent bin: External stimuli response > toxic compounds > arsenic > glutathione-mediated detoxification

Genes assigned to this bin (7):
- BolC2t06065H
- BolC2t06062H
- BolC2t06061H
- BolC2t06063H
- BolC2t06060H
- BolC2t06064H
- BolC8t50635H
